Organism: Gossypium arboreum
Source: PlantGSEA

Genes (102):
Cotton_A_00386 Cotton_A_00556 Cotton_A_00857 Cotton_A_01287 Cotton_A_01728 Cotton_A_01829 Cotton_A_01868 Cotton_A_02050 Cotton_A_03358 Cotton_A_03366 Cotton_A_03466 Cotton_A_03712 Cotton_A_04568 Cotton_A_05522 Cotton_A_05563 Cotton_A_05831 Cotton_A_05938 Cotton_A_06679 Cotton_A_07226 Cotton_A_07300 Cotton_A_07331 Cotton_A_08270 Cotton_A_08760 Cotton_A_09300 Cotton_A_09337
Cotton_A_11383 Cotton_A_12426 Cotton_A_13335 Cotton_A_13772 Cotton_A_13982 Cotton_A_13988 Cotton_A_14323 Cotton_A_15484 Cotton_A_15571 Cotton_A_15842 Cotton_A_16592 Cotton_A_16771 Cotton_A_17056 Cotton_A_17734 Cotton_A_17877 Cotton_A_17882 Cotton_A_18321 Cotton_A_18904 Cotton_A_19158 Cotton_A_19630 Cotton_A_19728 Cotton_A_19922 Cotton_A_20058 Cotton_A_20070 Cotton_A_20622
Cotton_A_20687 Cotton_A_21974 Cotton_A_22178 Cotton_A_22634 Cotton_A_23235 Cotton_A_23409 Cotton_A_23840 Cotton_A_24474 Cotton_A_24539 Cotton_A_24980 Cotton_A_25103 Cotton_A_25419 Cotton_A_25420 Cotton_A_25520 Cotton_A_25553 Cotton_A_26025 Cotton_A_26508 Cotton_A_26604 Cotton_A_26652 Cotton_A_26832 Cotton_A_27173 Cotton_A_27336 Cotton_A_27353 Cotton_A_27621 Cotton_A_27902
Cotton_A_27944 Cotton_A_28079 Cotton_A_28704 Cotton_A_28767 Cotton_A_29047 Cotton_A_29673 Cotton_A_29962 Cotton_A_31138 Cotton_A_31268 Cotton_A_31487 Cotton_A_32588 Cotton_A_32739 Cotton_A_32893 Cotton_A_33004 Cotton_A_34341 Cotton_A_34581 Cotton_A_34829 Cotton_A_34830 Cotton_A_35573 Cotton_A_36305 Cotton_A_36317 Cotton_A_38078 Cotton_A_38249 Cotton_A_38335 Cotton_A_38380
Cotton_A_39105 Cotton_A_39597

Gene set: BIOSYNTHESIS_OF_AMINO_ACIDS
ko01230 Biosynthesis of amino acids
